# Photosynthesis > photophosphorylation > photosystem II > assembly > regulatory protein (Psb27)

Organism: Punica granatum
Source: MapMan bin assignment (PLAZA 5.0)

Genes assigned to this bin (1):
- PGR142G3842

Identifier: 1.1.1.3.8
Parent bin: Photosynthesis > photophosphorylation > photosystem II > assembly
